Organism: Shewanella halifaxensis HAW-EB4. Proteins placed by automatic annotation (unreviewed entries).

Sub-pathway: L-valine from pyruvate
Step 1 of 4: acetolactate synthase (EC 2.2.1.6). Genes: Shal_2387 (B0TJE9), Shal_2388 (B0TJF0), Shal_3944 (B0TJR6)
  2 pyruvate + H(+) = (2S)-2-acetolactate + CO2 [RHEA:25249]
Step 2 of 4: ketol-acid reductoisomerase (NADP(+)) (EC 1.1.1.86); ketol-acid reductoisomerase [NAD(P)(+)] (EC 1.1.1.383). Genes: Shal_3945 (B0TJR7)
  (2R)-2,3-dihydroxy-3-methylbutanoate + NADP(+) = (2S)-2-acetolactate + NADPH + H(+) [RHEA:22068]
Step 4 of 4: branched-chain-amino-acid transaminase (EC 2.6.1.42). Genes: ilvE (Shal_3942, B0TJR4)
  L-leucine + 2-oxoglutarate = 4-methyl-2-oxopentanoate + L-glutamate [RHEA:18321]
  L-isoleucine + 2-oxoglutarate = (S)-3-methyl-2-oxopentanoate + L-glutamate [RHEA:24801]
  L-valine + 2-oxoglutarate = 3-methyl-2-oxobutanoate + L-glutamate [RHEA:24813]
Step 4 of 4: branched-chain-amino-acid transaminase (EC 2.6.1.42). Genes: Shal_3964 (B0TJT6)
  L-valine + 2-oxoglutarate = 3-methyl-2-oxobutanoate + L-glutamate [RHEA:24813]
  L-isoleucine + 2-oxoglutarate = (S)-3-methyl-2-oxopentanoate + L-glutamate [RHEA:24801]
  L-leucine + 2-oxoglutarate = 4-methyl-2-oxopentanoate + L-glutamate [RHEA:18321]

Pathway: L-valine biosynthesis (amino-acid biosynthesis) in Shewanella halifaxensis HAW-EB4.
